Pathway: Motor proteins - Anopheles darlingi (American malaria mosquito)
KEGG pathway adar04814
Organism: Anopheles darlingi (American malaria mosquito) (Eukaryotes > Animals > Insects > Diptera)
Projected from a reference pathway through KEGG orthologs, so not all of it need apply to this organism.
Only part of this genome's gene assignments is listed here.
Class: Cellular Processes > Cell motility

[Genes]
* DCTN1-p150 (125952188): dynactin 1 [K04648]
* 125953983: tubulin beta-1 chain [K07375]
* zip (125955253): myosin heavy chain 9/10/11/14 [K10352]
* didum (125954406): myosin V [K10357]
* jar (125949295): myosin VI [K10358]
* 125948814: myosin IX [K10360]
* Myo10A (125956477): myosin XV [K10361]
* Mhcl (125953378): myosin XVIII [K10362]
* cpa (125957668): F-actin-capping protein subunit alpha [K10364]
* cpb (125950116): F-actin-capping protein subunit beta [K10365]
* 125959682: tropomyosin 1 [K10373]
* 125951301: tubulin gamma [K10389]
* unc-104 (125953880): kinesin family member 1 [K10392]
* Klp64D (125951870): kinesin family member 3A [K10394]
* 125954579: kinesin family member 4 [K10395]
* Khc (125950989): kinesin family member 5 (plus-end-directed kinesin ATPase) [K10396; EC 5.6.1.3]
* Klp61F (125955270): kinesin family member 11 [K10398]
* Klp54D (125953597): kinesin family member 12 [K10399]
* Klp67A (125954721): kinesin family member 18A [K10401]
* sub (125954440): kinesin family member 20 [K10402]
* 125952069: kinesin family member 26 [K10404]
* 125959853: kinesin family member C1 (minus-end-directed kinesin ATPase) [K10405; EC 5.6.1.4]
* Klc (125951059): kinesin light chain [K10407]
* 125952037: dynein axonemal intermediate chain 1 [K10409]
* 125957438: dynein axonemal light chain 4 [K10412]
* Dhc64C (125950975): dynein cytoplasmic 1 heavy chain [K10413]
* btv (125953578): dynein cytoplasmic 2 heavy chain [K10414]
* sw (125957579): dynein cytoplasmic 1 intermediate chain [K10415]
* 125948980: dynein cytoplasmic 2 light intermediate chain [K10417]
* 125951414: dynein light chain LC8-type [K10418]
* robl (125950223): dynein light chain roadblock-type [K10419]
* Dlc90F (125952792): dynein light chain Tctex-type 1/3 [K10420]
* DCTN2-p50 (125957151): dynactin 2 [K10424]
* DCTN4-p62 (125954683): dynactin 4 [K10426]
* DCTN5-p25 (125950834): dynactin 5 [K10427]
* DCTN6-p27 (125957998): dynactin 6 [K10428]
* 125955779: centromeric protein E [K11498]
* wupA (125949868): troponin I, cardiac muscle [K12044]
* Mlc-c (125948736): myosin light chain 6 [K12751]
* hook (125960048): protein HOOK3 [K16536]
* Arp1 (125949584): centractin [K16575]
* Arp10 (125956482): actin-related protein 10 [K16576]
* 125959949: BICD family-like cargo adapter [K16756]
* pav (125957836): kinesin family member 23 [K17387]
* Mhc (125948061): myosin heavy chain 6/7 [K17751]
* neb (125948392): kinesin family member 14 [K17915]
* Klp98A (125949111): kinesin family member 16B [K17916]
* Klp68D (125958368): kinesin family member 3B [K20196]
* Klp31E (125960221): kinesin family member 21 [K24185]
* 125955597: dynein axonemal intermediate chain 4 [K24723]
* Kap3 (125954191): kinesin-associated protein 3 [K25388]
